Biosynthesis of 12-, 14- and 16-membered macrolides - Nocardiopsis akebiae
KEGG pathway nake00522
Organism: Nocardiopsis akebiae (Prokaryotes > Bacteria > Actinomycetota > Nocardiopsis)
Derived from the reference map by orthology, which does not show that the pathway is active here.
Class: Metabolism > Metabolism of terpenoids and polyketides

Reactions
  Protomycinolide IV => Mycinamicin VIII. dTDP-D-desosamine + Protomycinolide IV <=> Mycinamicin VIII + dTDP (R10876, EC 2.4.1.-). Catalysed by protomycinolide IV desosaminyltransferase: KGD83_01525, KGD83_01580, KGD83_01600, KGD83_01620, KGD83_01660.
